Organism: Vaccinium macrocarpon
Source: MapMan bin assignment (PLAZA 5.0)

Genes assigned to this bin (2):
- vmacro03634
- vmacro15768

MapMan bin: Multi-process regulation > phosphatidylinositol and inositol phosphate system > degradation > myo-inositol-1-phosphate phosphatase
Identifier: 27.5.2.1
Parent bin: Multi-process regulation > phosphatidylinositol and inositol phosphate system > degradation
